# Fatty acid degradation - Stenotrophomonas sp. KCTC 12332
KEGG pathway stek00071
Organism: Stenotrophomonas sp. KCTC 12332 (Prokaryotes > Bacteria > other Gammaproteobacteria > Stenotrophomonas)
Derived from the reference map by orthology, which does not show that the pathway is active here.
Class: Metabolism > Lipid metabolism

## beta-Oxidation (module M00087, complete in this genome)
1) Palmitoyl-CoA => trans-Hexadec-2-enoyl-CoA. Palmitoyl-CoA + FAD <=> trans-Hexadec-2-enoyl-CoA + FADH2 (R01279, EC 1.3.99.-). Catalysed by acyl-CoA dehydrogenase: fadE (AXG53_04345).
2) trans-Hexadec-2-enoyl-CoA <=> (S)-3-Hydroxyhexadecanoyl-CoA. (S)-3-Hydroxyhexadecanoyl-CoA <=> trans-Hexadec-2-enoyl-CoA + H2O (R04738, EC 4.2.1.17). Catalysed by 3-hydroxyacyl-CoA dehydrogenase / enoyl-CoA hydratase / 3-hydroxybutyryl-CoA epimerase: AXG53_11585.
3) (S)-3-Hydroxyhexadecanoyl-CoA <=> 3-Oxopalmitoyl-CoA. (S)-3-Hydroxyhexadecanoyl-CoA + NAD+ <=> 3-Oxopalmitoyl-CoA + NADH + H+ (R04737, EC 1.1.1.35). Catalysed by 3-hydroxyacyl-CoA dehydrogenase / enoyl-CoA hydratase / 3-hydroxybutyryl-CoA epimerase: AXG53_11585; 3-hydroxyacyl-CoA dehydrogenase: AXG53_09975.
4) 3-Oxopalmitoyl-CoA <=> Tetradecanoyl-CoA + Acetyl-CoA. Tetradecanoyl-CoA + Acetyl-CoA <=> CoA + 3-Oxopalmitoyl-CoA (R03991, EC 2.3.1.16). Catalysed by acetyl-CoA acyltransferase: AXG53_09980.
5) Tetradecanoyl-CoA => trans-Tetradec-2-enoyl-CoA. Tetradecanoyl-CoA + FAD <=> trans-Tetradec-2-enoyl-CoA + FADH2 (R03990, EC 1.3.99.-). Catalysed by acyl-CoA dehydrogenase: fadE.
6) trans-Tetradec-2-enoyl-CoA <=> (S)-3-Hydroxytetradecanoyl-CoA. (S)-3-Hydroxytetradecanoyl-CoA <=> trans-Tetradec-2-enoyl-CoA + H2O (R04740, EC 4.2.1.17). Catalysed by 3-hydroxyacyl-CoA dehydrogenase / enoyl-CoA hydratase / 3-hydroxybutyryl-CoA epimerase: AXG53_11585.
7) (S)-3-Hydroxytetradecanoyl-CoA <=> 3-Oxotetradecanoyl-CoA. (S)-3-Hydroxytetradecanoyl-CoA + NAD+ <=> 3-Oxotetradecanoyl-CoA + NADH (R04739, EC 1.1.1.35). Catalysed by 3-hydroxyacyl-CoA dehydrogenase / enoyl-CoA hydratase / 3-hydroxybutyryl-CoA epimerase: AXG53_11585; 3-hydroxyacyl-CoA dehydrogenase: AXG53_09975.
8) 3-Oxotetradecanoyl-CoA <=> Lauroyl-CoA + Acetyl-CoA. Lauroyl-CoA + Acetyl-CoA <=> CoA + 3-Oxotetradecanoyl-CoA (R03858, EC 2.3.1.16). Catalysed by acetyl-CoA acyltransferase: AXG53_09980.
9) Lauroyl-CoA => 2-trans-Dodecenoyl-CoA. Lauroyl-CoA + FAD <=> 2-trans-Dodecenoyl-CoA + FADH2 (R03857, EC 1.3.99.-). Catalysed by acyl-CoA dehydrogenase: fadE.
10) 2-trans-Dodecenoyl-CoA <=> (S)-3-Hydroxydodecanoyl-CoA. (S)-3-Hydroxydodecanoyl-CoA <=> 2-trans-Dodecenoyl-CoA + H2O (R04170, EC 4.2.1.17). Catalysed by 3-hydroxyacyl-CoA dehydrogenase / enoyl-CoA hydratase / 3-hydroxybutyryl-CoA epimerase: AXG53_11585.
11) (S)-3-Hydroxydodecanoyl-CoA <=> 3-Oxododecanoyl-CoA. (S)-3-Hydroxydodecanoyl-CoA + NAD+ <=> 3-Oxododecanoyl-CoA + NADH + H+ (R04741, EC 1.1.1.35). Catalysed by 3-hydroxyacyl-CoA dehydrogenase / enoyl-CoA hydratase / 3-hydroxybutyryl-CoA epimerase: AXG53_11585; 3-hydroxyacyl-CoA dehydrogenase: AXG53_09975.
12) 3-Oxododecanoyl-CoA <=> Decanoyl-CoA + Acetyl-CoA. Decanoyl-CoA + Acetyl-CoA <=> CoA + 3-Oxododecanoyl-CoA (R04742, EC 2.3.1.16). Catalysed by acetyl-CoA acyltransferase: AXG53_09980.
13) Decanoyl-CoA => trans-Dec-2-enoyl-CoA. Decanoyl-CoA + FAD <=> trans-Dec-2-enoyl-CoA + FADH2 (R04754, EC 1.3.99.-). Catalysed by acyl-CoA dehydrogenase: fadE.
14) trans-Dec-2-enoyl-CoA <=> (S)-Hydroxydecanoyl-CoA. (S)-Hydroxydecanoyl-CoA <=> trans-Dec-2-enoyl-CoA + H2O (R04744, EC 4.2.1.17). Catalysed by 3-hydroxyacyl-CoA dehydrogenase / enoyl-CoA hydratase / 3-hydroxybutyryl-CoA epimerase: AXG53_11585.
15) (S)-Hydroxydecanoyl-CoA <=> 3-Oxodecanoyl-CoA. (S)-Hydroxydecanoyl-CoA + NAD+ <=> 3-Oxodecanoyl-CoA + NADH + H+ (R04743, EC 1.1.1.35). Catalysed by 3-hydroxyacyl-CoA dehydrogenase: AXG53_09975.
16) 3-Oxodecanoyl-CoA <=> Octanoyl-CoA + Acetyl-CoA. Octanoyl-CoA + Acetyl-CoA <=> CoA + 3-Oxodecanoyl-CoA (R03778, EC 2.3.1.16). Catalysed by acetyl-CoA acyltransferase: AXG53_09980.
17) Octanoyl-CoA => trans-Oct-2-enoyl-CoA. Octanoyl-CoA + FAD <=> trans-Oct-2-enoyl-CoA + FADH2 (R03777, EC 1.3.99.-). Catalysed by acyl-CoA dehydrogenase: fadE.
18) trans-Oct-2-enoyl-CoA <=> (S)-3-Hydroxyoctanoyl-CoA. (S)-3-Hydroxyoctanoyl-CoA <=> trans-Oct-2-enoyl-CoA + H2O (R04746, EC 4.2.1.17). Catalysed by 3-hydroxyacyl-CoA dehydrogenase / enoyl-CoA hydratase / 3-hydroxybutyryl-CoA epimerase: AXG53_11585.
19) (S)-3-Hydroxyoctanoyl-CoA <=> 3-Oxooctanoyl-CoA. (S)-3-Hydroxyoctanoyl-CoA + NAD+ <=> 3-Oxooctanoyl-CoA + NADH + H+ (R04745, EC 1.1.1.35). Catalysed by 3-hydroxyacyl-CoA dehydrogenase / enoyl-CoA hydratase / 3-hydroxybutyryl-CoA epimerase: AXG53_11585; 3-hydroxyacyl-CoA dehydrogenase: AXG53_09975.
20) 3-Oxooctanoyl-CoA <=> Hexanoyl-CoA + Acetyl-CoA. Hexanoyl-CoA + Acetyl-CoA <=> CoA + 3-Oxooctanoyl-CoA (R04747, EC 2.3.1.16). Catalysed by acetyl-CoA acyltransferase: AXG53_09980.
21) Hexanoyl-CoA => trans-Hex-2-enoyl-CoA. Hexanoyl-CoA + FAD <=> trans-Hex-2-enoyl-CoA + FADH2 (R04751, EC 1.3.99.-). Catalysed by acyl-CoA dehydrogenase: fadE.
22) trans-Hex-2-enoyl-CoA <=> (S)-Hydroxyhexanoyl-CoA. (S)-Hydroxyhexanoyl-CoA <=> trans-Hex-2-enoyl-CoA + H2O (R04749, EC 4.2.1.17). Catalysed by 3-hydroxyacyl-CoA dehydrogenase / enoyl-CoA hydratase / 3-hydroxybutyryl-CoA epimerase: AXG53_11585.
23) (S)-Hydroxyhexanoyl-CoA <=> 3-Oxohexanoyl-CoA. (S)-Hydroxyhexanoyl-CoA + NAD+ <=> 3-Oxohexanoyl-CoA + NADH + H+ (R04748, EC 1.1.1.35). Catalysed by 3-hydroxyacyl-CoA dehydrogenase / enoyl-CoA hydratase / 3-hydroxybutyryl-CoA epimerase: AXG53_11585; 3-hydroxyacyl-CoA dehydrogenase: AXG53_09975.
24) 3-Oxohexanoyl-CoA <=> Butanoyl-CoA + Acetyl-CoA. Acetyl-CoA + Butanoyl-CoA <=> CoA + 3-Oxohexanoyl-CoA (R01177, EC 2.3.1.16, 2.3.1.9). Catalysed by acetyl-CoA C-acetyltransferase: AXG53_11470, AXG53_18610; acetyl-CoA acyltransferase: AXG53_09980.
25) Butanoyl-CoA => Crotonoyl-CoA. Butanoyl-CoA + FAD <=> FADH2 + Crotonoyl-CoA (R01175, EC 1.3.99.-). Catalysed by acyl-CoA dehydrogenase: fadE.
26) Crotonoyl-CoA <=> (S)-3-Hydroxybutanoyl-CoA. (S)-3-Hydroxybutanoyl-CoA <=> Crotonoyl-CoA + H2O (R03026, EC 4.2.1.17). Catalysed by 3-hydroxyacyl-CoA dehydrogenase / enoyl-CoA hydratase / 3-hydroxybutyryl-CoA epimerase: AXG53_11585.
27) (S)-3-Hydroxybutanoyl-CoA <=> Acetoacetyl-CoA. (S)-3-Hydroxybutanoyl-CoA + NAD+ <=> Acetoacetyl-CoA + NADH + H+ (R01975, EC 1.1.1.35). Catalysed by 3-hydroxyacyl-CoA dehydrogenase / enoyl-CoA hydratase / 3-hydroxybutyryl-CoA epimerase: AXG53_11585; 3-hydroxyacyl-CoA dehydrogenase: AXG53_09975.
28) Acetoacetyl-CoA <=> Acetyl-CoA. 2 Acetyl-CoA <=> CoA + Acetoacetyl-CoA (R00238, EC 2.3.1.16, 2.3.1.9). Catalysed by acetyl-CoA C-acetyltransferase: AXG53_11470, AXG53_18610; acetyl-CoA acyltransferase: AXG53_09980.

## Further reactions
* Hexadecanoic acid <=> Palmitoyl-CoA. ATP + Hexadecanoic acid + CoA <=> AMP + Palmitoyl-CoA + Diphosphate (R01280, EC 6.2.1.3). Catalysed by long-chain-fatty-acid---CoA ligase: AXG53_09475.
* (S)-3-Hydroxybutanoyl-CoA <=> (R)-3-Hydroxybutanoyl-CoA (R03276, EC 5.1.2.3). Catalysed by 3-hydroxyacyl-CoA dehydrogenase / enoyl-CoA hydratase / 3-hydroxybutyryl-CoA epimerase: AXG53_11585.
* Glutaryl-CoA => Crotonoyl-CoA. Glutaryl-CoA + FAD <=> FADH2 + Crotonoyl-CoA + CO2 (R02487, EC 1.3.8.6). Catalysed by glutaryl-CoA dehydrogenase: AXG53_16825.
* Primary alcohol <=> Aldehyde. Primary alcohol + NAD+ <=> Aldehyde + NADH + H+ (R00623, EC 1.1.1.1). Catalysed by S-(hydroxymethyl)glutathione dehydrogenase / alcohol dehydrogenase: AXG53_05810; alcohol dehydrogenase, propanol-preferring: AXG53_17785.

## Modules complete in this genome
* beta-Oxidation, acyl-CoA synthesis (M00086)
* beta-Oxidation (M00087)
